Organism: Rattus norvegicus (translated from human by orthology)
Evidence: text mining, prediction, high-throughput screens or automatic expansion of pathway diagrams; not curated as such by hand

Text-mined or predicted regulation:
- Fos (Protein c-Fos) regulates transcription of [this gene product] [ENCODE-proximal, PAZAR, DoRothEA confidence D; PMID 20139302]
- Transcription factors without a cited paper, each regulates transcription of [this gene product]: A0A0G2K331, A0A8I5ZJF5, A0A8I5ZRK7, A0A8I5ZY95, A6HIJ2, A6HJ62, A6K2T4, A6KCI3, Arid3a, Atf7, Bach2, Bhlhe40, Cebpd, Cebpz, Creb1, Crem, E2f4, E2f5, F7EYG9, Gata1, Irf3, Lyl1, Maf, Mnt, Nfe2, Nfkb1, Nfkb2, Rbpj, Runx1, Six5, Smad1, Sox9, Sp2, Srebf1, Stat5b, Tcf3, Usf2, Zfp644, Zfp658 [ReMap, DoRothEA confidence D]; A0A8I5ZMQ8, A6IHU9, A6KC47, Esr1, Ets1, Foxa1, Gata2, Hnf4a, Prdm14, Spi1, Tfap2c, Zfp263 [PAZAR, DoRothEA confidence D]; Egr1 [JASPAR, PAZAR, ReMap, DoRothEA confidence B]; Ep300, Taf1 [ENCODE-distal]; Mitf [JASPAR, ReMap, DoRothEA confidence C]; Nfya, Nfyb [ENCODE-proximal, JASPAR, ReMap, DoRothEA confidence C]; Sp1 [ENCODE-distal, ENCODE-proximal, ReMap, DoRothEA confidence D]; Tal1 [PAZAR, ReMap, DoRothEA confidence B]

Target: Fam117a
Identifier: A0A0G2QC58